A KEGG organism pathway
Organism: Kangiella koreensis (Prokaryotes > Bacteria > other Gammaproteobacteria > Kangiella)
Derived from the reference map by orthology, which does not show that the pathway is active here.

## Reactions
- D-Tagatose 6-phosphate <=> D-Tagatose 1,6-bisphosphate. D-Tagatose 6-phosphate + ATP <=> D-Tagatose 1,6-bisphosphate + ADP (R03236, EC 2.7.1.11). Catalysed by ATP-dependent phosphofructokinase / diphosphate-dependent phosphofructokinase: Kkor_0601.
- D-Glucose 1-phosphate <=> alpha-D-Glucose 6-phosphate (R00959, EC 5.4.2.2). Catalysed by phosphomannomutase / phosphoglucomutase: Kkor_2220.

This pathway is Galactose metabolism - Kangiella koreensis.
KEGG pathway kko00052
Class: Metabolism > Carbohydrate metabolism
